EMBL GEMs Streptomyces yeochonensis CN732: Anaplerotic Reactions
Organism: Streptomyces yeochonensis CN732
7 reactions and 8 genes.
The model file names no subsystems; reactions are grouped by the subsystem or pathway that their identifiers have in BiGG, VMH, KEGG or MetaCyc, so a group may be only a fragment of its pathway.

1. Malate synthase, EC 2.3.3.9
   Acetyl-CoA + Glyoxylate + H2O → Coenzyme A + H+ + L-Malate  (cytosol)
   Genes: WP_037908444.1

2. Malic enzyme (NAD), EC 1.1.1.39
   L-Malate + Nicotinamide adenine dinucleotide → CO2 + Nicotinamide adenine dinucleotide - reduced + Pyruvate  (cytosol)
   Genes: WP_037913082.1 or WP_078901639.1

3. Malic enzyme (NADP), EC 1.1.1.40
   L-Malate + Nicotinamide adenine dinucleotide phosphate → CO2 + Nicotinamide adenine dinucleotide phosphate - reduced + Pyruvate  (cytosol)
   Genes: WP_037907156.1 or WP_037913082.1 or WP_078901639.1

4. Inorganic diphosphatase, EC 3.6.1.1
   H2O + Diphosphate → H+ + 2 Phosphate  (cytosol)
   Genes: WP_037910710.1 or WP_078901467.1

5. Inorganic triphosphatase, EC 3.6.1.25
   H2O + Inorganic triphosphate → H+ + Phosphate + Diphosphate  (cytosol)
   Genes: WP_078901467.1

6. Phosphoenolpyruvate carboxylase, EC 4.1.1.31
   CO2 + H2O + Phosphoenolpyruvate → H+ + Oxaloacetate + Phosphate  (cytosol)
   Genes: WP_078901312.1

7. Phosphoenolpyruvate carboxykinase, EC 4.1.1.49
   ATP + Oxaloacetate → ADP + CO2 + Phosphoenolpyruvate  (cytosol)
   Genes: WP_037912740.1

Genes: WP_037908444.1, WP_037913082.1, WP_078901639.1, WP_037907156.1, WP_037910710.1, WP_078901467.1, WP_078901312.1, WP_037912740.1